Cysteine biosynthesis in Emergencia timonensis CE91-St48

Genome GCF_022845775.1 (Clostridia); 2 of 8 orthologous groups present.

- CysE, Serine acetyltransferase (COG1045; EC 2.3.1.30): MWM00_RS19040 (WP_118336530.1, 223 aa)
  L-serine + acetyl-CoA = O-acetyl-L-serine + CoA
- CysK, Cysteine synthase (COG0031; EC 2.5.1.47): MWM00_RS00270 (WP_118335755.1, 471 aa), MWM00_RS00510 (WP_067534028.1, 309 aa), MWM00_RS01675 (WP_118335899.1, 308 aa), MWM00_RS03005 (WP_227142403.1, 474 aa), MWM00_RS03050 (WP_118336497.1, 472 aa), MWM00_RS17005 (WP_067538392.1, 467 aa), MWM00_RS17935 (WP_118336346.1, 311 aa), MWM00_RS19760 (WP_067533412.1, 468 aa), MWM00_RS20185 (WP_118335657.1, 469 aa)
  O-acetyl-L-serine + hydrogen sulfide = L-cysteine + acetate
Not found in this genome: CysN (COG2895), MET3 (COG2046), CysC (COG0529), CysH (COG0175), CysJ (COG0369), CysI (COG0155)
